L-proline biosynthesis in Rheinheimera mesophila

Class: Amino-acid biosynthesis. Proteins placed by automatic annotation (unreviewed entries).

Sub-pathway: L-glutamate 5-semialdehyde from L-glutamate
Step 1 of 2: glutamate 5-kinase (EC 2.7.2.11). Genes: proB (EIK76_11255, A0A3P3QMK3)
  L-glutamate + ATP = L-glutamyl 5-phosphate + ADP [RHEA:14877]
Step 2 of 2: glutamate-5-semialdehyde dehydrogenase (EC 1.2.1.41). Genes: proA (EIK76_11250, A0A3P3QMD8)
  L-glutamate 5-semialdehyde + phosphate + NADP(+) = L-glutamyl 5-phosphate + NADPH + H(+) [RHEA:19541]

Sub-pathway: L-proline from L-glutamate 5-semialdehyde
Step 1 of 1: pyrroline-5-carboxylate reductase (EC 1.5.1.2). Genes: proC (EIK76_15395, A0A3P3QFA8)
  L-proline + NAD(+) = (S)-1-pyrroline-5-carboxylate + NADH + 2 H(+) [RHEA:14105]
  L-proline + NADP(+) = (S)-1-pyrroline-5-carboxylate + NADPH + 2 H(+) [RHEA:14109]
